Reactions with no subsystem in Acidiluteibacter ferrifornacis
Subsystem of 2692424.3 (emmamglass/ProbioticsAndWomensHealth), a genome-scale metabolic model of Acidiluteibacter ferrifornacis. It holds 105 reactions and 137 genes.
The model names genes by KEGG entries, such as hhy:Halhy_4875. These are probably homologs, not this organism's own genes.

- O2 + 4 Cytochrome c2+ + 4 H+ ⇌ 4 Cytochrome c3+ + 2 H2O in the cytosol. Cytochrome C Oxidase (EC 1.7.2.1, 1.9.3.1), encoded by hhy:Halhy_4875 or ise:JBKA6_0940 or oho:Oweho_1923 or pact:CA264_01330 or spol:FH971_01200 or dex:HWD60_17585 or oho:Oweho_1905.
- N-Acetylmuramoyl-Ala + H2O ⇌ N-Acetyl-D-muramoate + L-Alanine in the cytosol. N-Acetylmuramoyl-Ala amidohydrolase (EC 3.5.1.28), encoded by fat:DVK85_11315 or lagl:BEN83_01795 or cth:Cthe_0605 or roc:HF520_02550 or non:NOS3756_29020 or top:TOPB45_0428 or oho:Oweho_0210 or win:WPG_3008 or fki:FK004_17695 or asu:Asuc_0990 or marm:YQ22_15780 or stj:SALIVA_1009 or fki:FK004_14925.
- 0.5 L-Alanine + 0.25 L-Arginine + 0.5 L-Asparagine + 0.5 L-Aspartate + 0.05 L-Cysteine + 0.25 L-Glutamine + 0.5 L-Glutamate + 0.5 Glycine + 0.05 L-Histidine + 0.5 L-Isoleucine + 0.5 L-Leucine + 0.5 L-Lysine + 0.25 L-Methionine + 0.5 L-Phenylalanine + 0.25 L-Proline + 0.5 L-Serine + 0.5 L-Threonine + 0.05 L-Tryptophan + 0.25 L-Tyrosine + 0.5 L-Valine + H2O + 20 ATP → Protein biosynthesis + 20 ADP + 20 Phosphate in the cytosol. Protein biosynthesis, no gene assigned.
- 0.4 Protein biosynthesis + 0.15 RNA transcription + 0.05 DNA replication + 0.05 Lipid + 0.2 Cell Wall polymer + 0.2 Cofactor Pool + 20 H2O + 20 ATP → Biomass + 20 ADP + 20 Phosphate in the cytosol. Biomass Reaction, no gene assigned.
- H2O2 + Methanol → Formaldehyde + 2 H2O in the cytosol. Methanol Hydrogen Peroxide Oxidoreductase (EC 1.11.1.21, 1.11.1.6, 1.11.1.7), encoded by cly:Celly_3031 or aqb:D1818_19275 or mbak:MSBR3_1725.
- NAD + UDP-glucose + H2O → NADH + UDPglucuronate + 4 H+ in the cytosol. Udp Glucose Nad 6 Oxidoreductase, encoded by fte:Fluta_2059.
- N-Acetyl-beta-D-galactosaminyl-(1->4)-beta-D- glucuronosylproteoglycan + UDPglucuronate ⇌ beta-D-Glucuronosyl-(1->3)-N-acetyl-beta-D-galactosaminyl-(1->4)- beta-D-glucuronosylproteoglycan + UDP in the cytosol. Alpha-D-Glucuronate:N-Acetyl-Beta-D-Galactosaminyl-(1->4)-Beta-D-Glucuronosyl-Proteoglycan 3-Beta-Glucuronosyltransferase (EC 2.4.1.226), encoded by this:HZT40_01820.
- Adenylylselenate + ATP ⇌ 3'-Phosphoadenylylselenate + ADP + H+ in the cytosol. ATP:adenylylsulfate 3'-phosphotransferase (EC 2.7.1.25), encoded by labr:CHH27_00610 or nio:NITINOP_1277 or pmob:HG718_01310 or age:AA314_06455 or sno:Snov_3279 or dex:HWD60_19045 or mbas:ALGA_0635.
- 2 GTP ⇌ cdiGMP + 2 PPi + 2 H+ in the cytosol. Pled (EC 2.7.7.65), encoded by twi:Thewi_2388 or mbu:Mbur_1899 or nko:Niako_1300 or gpi:GPICK_07395 or ppsc:EHS13_33865 or din:Selin_2550 or acaa:ACAN_0617 or mbu:Mbur_2108 or cad:Curi_c28900 or salh:HMF8227_02795 or siv:SSIL_2405 or gtl:EP073_01985 or alp:LPB137_07020 or nsa:Nitsa_1620 or dalk:DSCA_18480 or mls:MSLAZ_1145 or pmob:HG718_05420 or mpy:Mpsy_3013 or asoc:CB4_03438 or geb:GM18_3640 or mmet:MCMEM_0128 or wsu:WS0344 or ddr:Deide_2p00540.
- H2O + cdiGMP ⇌ 5'-Phosphoguanylyl(3'->5')guanosine + H+ in the cytosol. Phosphodiesterase (Misleading) (EC 3.1.4.52), encoded by vvy:VVA0648.
- tRNA uridine + C15812 + ATP ⇌ tRNA containing s2U + C15811 + PPi + AMP in the cytosol. [enzyme]-S-sulfanylcysteine:tRNA-uridine sulfurtransferase(ATP-hydrolysing) (EC 2.8.1.4), encoded by bbau:AEM51_04830.
- H2O + ATP + Selenomethionine ⇌ Se-Adenosylselenomethionine + Phosphate + PPi + H+ in the cytosol. Atp:L-Selenomethione S-Adenosyltransferase (EC 2.5.1.6), encoded by tmp:F9Y86_10550.
- Starch ⇌ Dextrin in the cytosol. Alpha-Amylase, Amy3, Putative / 1,4-Alpha-D-Glucan Glucanohydrolase, Putative (EC 3.2.1.1), encoded by mtt:Ftrac_1978 or fat:DVK85_07720 or cprv:CYPRO_2872 or blq:L21SP5_03143.
- Monocarboxylic acid amide + H2O ⇌ NH3 + Carboxylic acid in the cytosol. Monocarboxylic acid amide amidohydrolase (EC 3.5.1.4), encoded by vei:Veis_0353 or fbt:D770_25305 or lagg:B0E33_10030.
- Citrate ⇌ Isocitrate in the cytosol. Aconitate Hydratase, Glyoxysome (EC 4.2.1.3), encoded by cnr:EB819_10105 or hyf:DTO96_101282.
- tRNA with a 3' cytidine + CTP ⇌ tRNA with a 3' CC + PPi + H+ in the cytosol. CTP:tRNA cytidylyltransferase (EC 2.7.7.72), encoded by fjo:Fjoh_4906.
- tRNA with a 3' CC + ATP ⇌ tRNA with a 3' CCA end + PPi + H+ in the cytosol. ATP:tRNA adenylyltransferase (EC 2.7.7.72), encoded by fjo:Fjoh_4906.
- beta-Carotene + 2 NADH + 2 O2 + 2 H+ → Zeaxanthin + 2 H2O + 2 NAD in the cytosol. CrtZ (EC 1.14.13.129), encoded by fmg:HYN48_07480.
- 5beta-Cholestane-3alpha,7alpha,26-triol + NAD ⇌ 3alpha,7alpha-Dihydroxy-5beta-cholestan-26-al + NADH + H+ in the cytosol. rxn03282 (EC 1.1.1.1), encoded by btk:BT9727_0165.
- H2O + NAD + 3alpha,7alpha-Dihydroxy-5beta-cholestan-26-al ⇌ 3alpha,7alpha-Dihydroxy-5beta-cholestanate + NADH + 2 H+ in the cytosol. 3alpha,7alpha-Dihydroxy-5beta-cholestan-26-al:NAD+ oxidoreductase (EC 1.2.1.3), encoded by nml:Namu_1348 or flu:CHH17_00720 or kos:KORDIASMS9_00960.
- [Protein]-L-serine + UDP-N-acetylglucosamine ⇌ [Protein]-3-O-(N-acetyl-D-glucosaminyl)-L-serine + UDP in the cytosol. UDP-N-acetyl-D-glucosamine:protein-O-beta-N-acetyl-D-glucosaminyl transferase (EC 2.4.1.255), encoded by trs:Terro_2233 or kuy:FY550_08610.
- NA 1986 + Pyrroloquinoline-quinone → PQQH2 + 2-Propyn-1-al in the cytosol. rxn03431 (EC 1.1.2.8), encoded by acom:CEW83_15380.
- H2O + NAD + 2-Propyn-1-al ⇌ Propynoate + NADH + 2 H+ in the cytosol. 2-Propyn-1-al:NAD+ oxidoreductase (EC 1.2.1.3), encoded by nml:Namu_1348 or flu:CHH17_00720 or kos:KORDIASMS9_00960.
- Phenol + 3-phosphoadenylylsulfate → Arylsulfate + Adenosine 3-5-bisphosphate + H+ in the cytosol. 3'-Phosphoadenylylsulfate:phenol sulfotransferase (EC 2.8.2.1), encoded by mmt:Metme_3623 or talb:FTW19_20055.
- H2O + Adenosine 3-5-bisphosphate → Phosphate + AMP in the cytosol. 3'(2'),5'-BISPHOSPHATE-NUCLEOTIDASE-RXN (EC 3.1.3.7), encoded by kst:KSMBR1_2007 or dal:Dalk_2742 or agd:FRZ59_18265 or pgin:FRZ67_08755.
- Chondroitin + 3-phosphoadenylylsulfate ⇌ Chondroitin 4-sulfate + Adenosine 3-5-bisphosphate + H+ in the cytosol. 3'-Phosphoadenylylsulfate:chondroitin 4'-sulfotransferase (EC 2.8.2.5), encoded by nur:ATY38_14165.
- Plastoquinol-9 + 2 Oxidized plastocyanin ⇌ Plastoquinone A + 2 Reduced plastocyanin + 2 H+ in the cytosol. Plastoquinol:oxidized-plastocyanin oxidoreductase (EC 1.10.9.1), encoded by pej:FYC62_12435.
- Plastoquinol-1 + 2 Oxidized plastocyanin ⇌ Plastoquinone-1 + 2 H+ + 2 Reduced plastocyanin in the cytosol. Plastoquinol:oxidized-plastocyanin oxidoreductase (EC 1.10.9.1), encoded by pej:FYC62_12435.
- dTDPglucose ⇌ dTDP-galactose in the cytosol. dTDPglucose 4-epimerase (EC 5.1.3.2), encoded by alh:G6N82_12780 or rhoz:GXP67_13400 or macr:BHM04_11820 or bsed:DN745_17615 or fbt:D770_17350 or ptq:P700755_002502 or nia:A8C56_21685.
- Dihydrolipoamide + NAD ⇌ NADH + H+ + Lipoamide in the cytosol. Dihydrolipoamide Dehydrogenase (EC 1.8.1.4), encoded by oho:Oweho_0219 or fte:Fluta_3279 or alm:AO498_05350.
- Lipoamide + H+ + 3-Methyl-2-oxobutanoate → S-(2-Methylpropionyl)-dihydrolipoamide + CO2 in the cytosol. 3-Methyl-2-Oxobutanoate:Lipoamide Oxidoreductase(Decarboxylating And Acceptor-2-Methylpropanoylating) (EC 1.2.4.4), encoded by rar:RIA_1891 or ock:EXM22_01115 or fpsz:AMR72_01700 or sta:STHERM_c19760 or vbs:EGM51_15505.
- 2-Oxo-3-methylvalerate + H+ + Lipoamide ⇌ S-(2-Methylbutanoyl)-dihydrolipoamide + CO2 in the cytosol. 2-oxoisovalerate dehydrogenase, putative / 3-methyl-2-oxobutanoate dehydrogenase, putative / branched-chain alpha-keto acid dehydrogenase E1 alpha subunit, putative (EC 1.2.4.4), encoded by rar:RIA_1891 or ock:EXM22_01115 or fpsz:AMR72_01700 or sta:STHERM_c19760 or vbs:EGM51_15505.
- Pyruvate + H+ + Lipoamide → CO2 + S-Acetyldihydrolipoamide in the cytosol. PYRUVATEDECARB-RXN (EC 1.2.4.1), encoded by bbau:AEM51_02915 or agd:FRZ59_03690.
- 2 S + S-Adenosyl-L-methionine + Protein N6-(octanoyl)lysine ⇌ Protein N6-(lipoyl)lysine + L-Methionine + H+ + 5'-Deoxyadenosine in the cytosol. Protein N6 Octanoyl Lysine Sulfur Sulfurtransferase, encoded by flu:CHH17_02605.
- NAD + 4-(Phosphonooxy)-threonine → NADH + CO2 + 3-Amino-2-oxopropyl phosphate in the cytosol. 4-(phosphonooxy)threonine:NAD oxidoreductase (EC 1.1.1.262), encoded by scn:Solca_3233.
- Base Q + tRNA guanine ⇌ tRNA queuine + Guanine in the cytosol. tRNA-guanine:queuine tRNA-ribosyltransferase (EC 2.4.2.29), encoded by mrub:DEO27_005265 or psf:PSE_3210.
- tRNA containing cnm5s2U + H2O + O2 ⇌ tRNA containing 5-aminomethyl-2-thiouridine + H2O2 + Glyoxalate in the cytosol. tRNA containing 5-carboxymethylaminomethyl-2-thiouridine:oxygenoxidoreductase (EC 1.5.3.-), encoded by mgm:Mmc1_2377.
- tRNA containing 5-aminomethyl-2-thiouridine + S-Adenosyl-L-methionine ⇌ tRNA containing 5-methylaminomethyl-2-thiouridylate + S-Adenosyl-homocysteine + H+ in the cytosol. S-adenosyl-L-methionine:tRNA 5-methylaminomethyl-2-thiouridinemethyltransferase (EC 2.1.1.61), encoded by mgm:Mmc1_2377.
- 1,2-Diacyl-3-O-(alpha-D-glucopyranosyl)-sn-glycerol + UDP-glucose ⇌ Glcalpha1->2Glcalpha1->3acyl2Gro + UDP in the cytosol. Udp-Glucose:1,2-Diacyl-3-O-(Alpha-D-Glucopyranosyl)-Sn-Glycerol (1->2) Glucosyltransferase (EC 2.4.1.208), encoded by ddh:Desde_0687.
- 3 Quinolinate + H+ + 5 PRPP → 13 CO + 6 PPi + 3 Nicotinate ribonucleotide in the cytosol. Nicotinate Nucleotide Pyrophosphate Phosphoribosyltransferase Carboxylating, encoded by cat:CA2559_08421.
- Se-Adenosylselenohomocysteine + H2O ⇌ Selenohomocysteine + Adenosine in the cytosol. Se-Adenosylselenohomocysteine hydrolase (EC 3.3.1.1), encoded by evi:Echvi_2430.
- L-Serine + Selenohomocysteine ⇌ H2O + Selenocystathionine in the cytosol. L-Serine hydro-lyase (adding homocysteine) (EC 4.2.1.22), encoded by fpsz:AMR72_06495 or pay:PAU_04068.
- Selenocystathionine + H2O ⇌ Selenocysteine + NH3 + 2-Oxobutyrate in the cytosol. Selenocystathionine Lysteine-lyase (deaminating) (EC 4.4.1.1), encoded by kan:IMCC3317_31160.
- D-Glucuronyl-N-acetyl-1,3-beta-D-galactosaminylproteoglycan + UDP-N-acetyl-D-galactosamine ⇌ N-Acetyl-beta-D-galactosaminyl-1,4-beta-D-glucuronyl-N-acetyl-1,3- beta-D-galactosaminylproteoglycan + UDP in the cytosol. Udp-N-Acetyl-D-Galactosamine:D-Glucuronyl-N-Acetyl-1,3-Beta-D-Galactosaminylproteoglycan Beta-1,4-N-Acetylgalactosaminyltransferase (EC 2.4.1.175), encoded by this:HZT40_01820.
- O2 + L-Phenylalanine + Tetrahydrobiopterin → L-Tyrosine + 4a-Hydroxytetrahydrobiopterin in the cytosol. L-Phenylalanine,Tetrahydrobiopterin:Oxygen Oxidoreductase(4-Hydroxylating) (EC 1.14.16.1), encoded by fin:KQS_10995.
- 4a-Hydroxytetrahydrobiopterin ⇌ Dihydrobiopterin + H2O in the cytosol. 4a-hydroxytetrahydrobiopterin hydro-lyase (EC 4.2.1.96), encoded by mtt:Ftrac_2004.
- Acyl-[acyl-carrier protein] + NADP ⇌ trans-2,3-Dehydroacyl-[acyl-carrier protein] + NADPH + H+ in the cytosol. 1.3.1.10-RXN (EC 1.3.1.104, 1.3.1.39), encoded by kan:IMCC3317_01330 or plm:Plim_1674.
- Purine + Ribose 1-phosphate → Nebularine + Phosphate in the cytosol. Purine-Nucleoside:Phosphate Ribosyltransferase (EC 2.4.2.1), encoded by rhoz:GXP67_13635 or ppn:Palpr_2188.
- 3 H2O + NADP + H2S ⇌ NADPH + 5 H+ + Sulfite in the cytosol. Hydrogen Sulfide Nadp Oxidoreductase, encoded by rpc:RPC_0660.
- H2S2O3 + O-Acetyl-L-serine + trdrd ⇌ Acetate + H+ + Sulfite + L-Cysteine + trdox in the cytosol. O3-Acetyl-L-serine acetate-lyase (adding hydrogen sulfide) (EC 2.5.1.47, 2.5.1.49), encoded by bko:CKF48_03020 or pfla:Pflav_073950.
- Undecaprenyl phosphate alpha-L-Ara4N + kdo2-lipid a ⇌ alpha-Kdo-(2->4)-alpha-Kdo-(2->6)-[4-P-L-Ara4N]-lipid A + (2Z,6Z,10Z,14Z,18Z,22Z,26Z,30Z,34E,38E)-3,7,11,15,19,23,27,31,35,39,43-undecamethyltetratetraconta-2,6,10,14,18,22,26,30,34,38,42-undecaen-1-yl phosphate in the cytosol. 4-amino-4-deoxy-alpha-L-arabinopyranosyl ditrans,octacis-undecaprenyl phosphate:KDO2-lipid A 4-amino-4-deoxy-alpha-L-arabinopyranosyltransferase (EC 2.4.2.43), encoded by lpav:PLANPX_0646 or top:TOPB45_0514.
- (2Z,6Z,10Z,14Z,18Z,22Z,26Z,30Z,34E,38E)-3,7,11,15,19,23,27,31,35,39,43-undecamethyltetratetraconta-2,6,10,14,18,22,26,30,34,38,42-undecaen-1-yl phosphate + UDP-glucose ⇌ alpha-D-Glucopyranosyl-diphospho-ditrans,octacis-undecaprenol + UMP in the cytosol. UDP-glucose:ditrans,octacis-undecaprenyl-phosphate glucose phosphotransferase (EC 2.7.8.31), encoded by btho:Btheta7330_02882 or blag:BLTE_15470.
- Lipid IV(A) + Undecaprenyl phosphate alpha-L-Ara4N ⇌ Lipid IIA + (2Z,6Z,10Z,14Z,18Z,22Z,26Z,30Z,34E,38E)-3,7,11,15,19,23,27,31,35,39,43-undecamethyltetratetraconta-2,6,10,14,18,22,26,30,34,38,42-undecaen-1-yl phosphate in the cytosol. Undecaprenyl Phosphate-Alpha-L-Ara4N Transferase (EC 2.4.2.43), encoded by lpav:PLANPX_0646 or top:TOPB45_0514.
- kdo2-lipid iva + Undecaprenyl phosphate alpha-L-Ara4N ⇌ 4'-alpha-L-Ara4N-alpha-KDO-(2->4)-alpha-KDO-(2->6)-lipid IVA + (2Z,6Z,10Z,14Z,18Z,22Z,26Z,30Z,34E,38E)-3,7,11,15,19,23,27,31,35,39,43-undecamethyltetratetraconta-2,6,10,14,18,22,26,30,34,38,42-undecaen-1-yl phosphate in the cytosol. Undecaprenyl Phosphate-Alpha-L-Ara4N Transferase (EC 2.4.2.43), encoded by lpav:PLANPX_0646 or top:TOPB45_0514.
- Diphthine + ATP + NH3 ⇌ Diphthamide + ADP + Phosphate + H+ in the cytosol. Diphthine:ammonia ligase (ADP-forming) (EC 6.3.1.14, 6.3.2.22), encoded by pet:PEIBARAKI_5414.
- ATP + N-Acetyl-beta-D-glucosamine ⇌ 2-acetamido-2-deoxy-1-O-phosphonato-alpha-D-glucopyranose + ADP + H+ in the cytosol. ATP:N-acetyl-D-glucosamine 1-phosphotransferase (EC 2.7.1.162), encoded by metg:HT051_00430.
- Cyanoglycoside + H2O ⇌ Cyanohydrin + D-Glucose in the cytosol. Cyanoglycoside glucohydrolase (EC 3.2.1.21), encoded by falb:HYN59_05795.
- CO2 + H+ + Succinyl-CoA + Reducedferredoxin ⇌ CoA + 2-Oxoglutarate + Oxidizedferredoxin in the cytosol. 2-oxoglutarate synthase (EC 1.2.7.3), encoded by lacs:H4075_20560 or pgo:FSB84_05045.
- 10 H+ + 5 2-C-methyl-D-erythritol2-4-cyclodiphosphate + 2 Reducedferredoxin ⇌ 5 H2O + 5 1-Hydroxy-2-methyl-2-butenyl 4-diphosphate + 2 Oxidizedferredoxin in the cytosol. E 4 Hydroxy 3 Methylbut 2 En 1 Yl Diphosphate Oxidized Ferredoxin Oxidoreductase Hydrating, no gene assigned.
- Vitamin K + NADH + H+ ⇌ Reduced Vitamin K + NAD in the cytosol. NADH:(quinone-acceptor) oxidoreductase (EC 1.6.5.2), encoded by srat:FY406_07670.
- 1,2-Diacyl-sn-glycerol dihexadecanoyl + UDP-glucose ⇌ UDP + Monoglucosyl-1,2 dipalmitoylglycerol in the cytosol. palmitoyl-UDP-glucosyltransferase (monoglucosyl), no gene assigned.
- Monoglucosyl-1,2 dipalmitoylglycerol + UDP-glucose ⇌ Diglucosyl-1,2 dipalmitoylglycerol + UDP in the cytosol. palmitoyl-UDP-glucosyltransferase (diglucosyl), no gene assigned.
- 0.005 Diglucosyl-1,2 dimyristoylglycerol + 0.005 Monoglucosyl-1,2 dimyristoylglycerol + 0.005 Phosphatidylglycerophosphate ditetradecanoyl + 0.005 Phosphatidylglycerophosphate dihexadecanoyl + 0.005 Phosphatidylglycerol dioctadecanoyl + 0.005 Diglucosyl-1,2 dipalmitoylglycerol + 0.005 Monoglucosyl-1,2 dipalmitoylglycerol → Lipid in the cytosol. Lipid composition, no gene assigned.
- 0.5 CTP + 0.5 UTP + 2 ATP + 0.5 GTP + H2O → RNA transcription + 2 ADP + 2 Phosphate + PPi in the cytosol. RNA transcription, no gene assigned.
- O2 + 2 Nitrite → 2 Nitrate + 2 H+ in the cytosol. nitrite oxidase, no gene assigned.
- 2 O2 + 2 NO + NADH-P-OR-NOP ⇌ H+ + 2 Nitrate + NAD(P)+ in the cytosol. Nitric Oxide,Nad(P)H:Oxygen Oxidoreductase (EC 1.14.12.17), no gene assigned.
- NADH-P-OR-NOP + O2 + 2 H+ + ABEE ⇌ NAD(P)+ + H2O + CO2 + p-Aminophenol in the cytosol. 4-Aminobenzoate Hydroxylase (EC 1.14.13.27), no gene assigned.
- 2-Aceto-2-hydroxybutanoate + NADPH + H+ ⇌ H2O + NADP + 3MOP in the cytosol. Lumped Isoleucine Synthesis (EC 1.1.1.86, 4.2.1.9), no gene assigned.
- CDP-1,2-dihexadecanoylglycerol + H2O ⇌ 1,2-dihexadecanoyl-sn-glycerol 3-phosphate + CMP + H+ in the cytosol. CDP-Diacylglycerol pyrophostatase (n-C16:0) (EC 3.6.1.26), no gene assigned.
- ATP + 1,2-Diacyl-sn-glycerol dihexadecanoyl ⇌ ADP + 1,2-dihexadecanoyl-sn-glycerol 3-phosphate in the cytosol. diacylglycerol kinase (n-C16:0) (EC 2.7.1.107), no gene assigned.
- H2O + 1,2-dihexadecanoyl-sn-glycerol 3-phosphate ⇌ H+ + Palmitate + 2-hexadecanoyl-sn-glycerol 3-phosphate in the cytosol. Phospholipase A1 (phosphatidate, n-C16:0) (periplasm) (EC 3.1.1.32), no gene assigned.
- 2-hexadecanoyl-sn-glycerol 3-phosphate + H2O ⇌ 2 H+ + Glycerol-3-phosphate + Palmitate in the cytosol. Lysophospholipase L2 (2-acylglycerophosphotidate, n-C16:0) (EC 3.1.1.5), no gene assigned.
- CDP-1,2-ditetradecanoylglycerol + Glycerol-3-phosphate ⇌ Phosphatidylglycerophosphate ditetradecanoyl + CMP in the cytosol. Phosphatidylglycerol synthase (n-C14:0) (EC 2.7.8.5), no gene assigned.
- Glycerol-3-phosphate + CDP-1,2-dihexadecanoylglycerol ⇌ Phosphatidylglycerophosphate dihexadecanoyl + CMP in the cytosol. Phosphatidylglycerol synthase (n-C16:0) (EC 2.7.8.5), no gene assigned.
- Glycerol-3-phosphate + Myristoyl-ACP ⇌ ACP + 1-tetradecanoyl-sn-glycerol 3-phosphate in the cytosol. glycerol-3-phosphate acyltransferase (C14:0) (EC 2.3.1.15), no gene assigned.
- 1-tetradecanoyl-sn-glycerol 3-phosphate + H+ + Myristoyl-ACP ⇌ 1,2-ditetradecanoyl-sn-glycerol 3-phosphate + ACP in the cytosol. 1-tetradecanoyl-sn-glycerol 3-phosphate O-acyltransferase (n-C14:0) (EC 2.3.1.51), no gene assigned.
- CDP-1,2-ditetradecanoylglycerol + H2O ⇌ CMP + H+ + 1,2-ditetradecanoyl-sn-glycerol 3-phosphate in the cytosol. CDP-Diacylglycerol pyrophostatase (n-C14:0) (EC 3.6.1.26), no gene assigned.
- 1,2-Diacyl-sn-glycerol ditetradecanoyl + ATP ⇌ ADP + 1,2-ditetradecanoyl-sn-glycerol 3-phosphate in the cytosol. diacylglycerol kinase (n-C14:0) (EC 2.7.1.107), no gene assigned.
- 3 Reduced-flavodoxins + 4 O2 + 2 L-Arginine + 4 H+ ⇌ 2 Citrulline + 3 Oxidized-flavodoxins + 4 H2O + 2 NO in the cytosol. rxn40643_c (EC 1.14.14.47), no gene assigned.
- CDPglycerol + N-Acetyl-beta-D-mannosaminyl-1,4-N-acetyl-D- glucosaminyldiphosphoundecaprenol → CMP + Teichoic acid in the cytosol. Teichoic acid biosynthesis, no gene assigned.
- 0.05 Teichoic acid + 1.5 generic peptidoglycan (mass) → Cell Wall polymer in the cytosol. Gram positive cell wall biosynthesis, no gene assigned.
- Undecaprenyl-diphospho-N-acetylmuramoyl-(N-acetylglucosamine)-L-alanyl-gamma-D-glutamyl-L-lysyl-D-alanyl-D-alanine + Undecaprenyl-diphospho-N-acetylmuramoyl--N-acetylglucosamine-L-ala-D-glu-meso-2-6-diaminopimeloyl-D-ala-D-ala + 4 ATP + H2O → generic peptidoglycan (mass) + Bactoprenyl diphosphate + 0.5 D-Alanine + 4 ADP + 4 Phosphate in the cytosol. Peptidoglycan synthesis, no gene assigned.
- 12 Reduced-ferredoxins + 40 H2O + 40 ATP + N2 ⇌ 12 Oxidized-ferredoxins + 40 ADP + 40 Phosphate + 2 NH3 + 26 H+ + 3 H2 in the cytosol. rxn41598_c (EC 1.18.6.2), no gene assigned.
- Neurosporene + H2 → zeta-Carotene in the cytosol. Zeta Carotene Hydrogen Donor Oxygen Oxidoreductase, encoded by chk:D4L85_20255 or mare:EJ994_07505.
- dATP + 0.5 dCTP + TTP + 0.5 dGTP + 4 ATP + H2O → DNA replication + 4 ADP + 4 Phosphate + PPi in the cytosol. DNA replication, no gene assigned.
- 3 Fumarate + ProtoporphyrinogenIX ⇌ 3 Succinate + Protoporphyrin in the cytosol. protoporphyrinogen oxidase (anaerobic) (EC 1.3.3.4), no gene assigned.
- Isovaleryl-CoA + NAD ⇌ NADH + H+ + Dimethylacryloyl-CoA in the cytosol. acyl-CoA dehydrogenase (isovaleryl-CoA) (EC 1.3.99.10), no gene assigned.
- CTP + Mevalonic acid ⇌ 5-phosphomevalonate + H+ + CDP in the cytosol. mevalonate kinase (ctp), no gene assigned.
- NADP + H+ + Fenchyl alcohol ⇌ NADPH + (R)-(+)-Citronellal in the cytosol. alcohol dehydrogenase [NAD(P)+] (EC 1.1.1.71), no gene assigned.
- NADPH + O2 + 2 H+ + Palmitoyl-CoA ⇌ 2 H2O + NADP + Hexadecenoyl-CoA in the cytosol. Palmitoyl-CoA desaturase (n-C16:0CoA -> n-C16:1CoA), no gene assigned.
- Hexadecenoyl-CoA + 7 H2O + 7 NAD + NADPH + 7 O2 + 7 CoA ⇌ 7 NADH + NADP + 8 Acetyl-CoA + 7 H2O2 + 7 H+ in the cytosol. Fatty acid oxidation (double bond on even num. carbon), peroxisomal, no gene assigned.
- Carboxybiotin-carboxyl-carrier protein + Acetyl-CoA ⇌ Holo-[carboxylase] + Malonyl-CoA in the cytosol. Acetyl-Coa Carboxylase (Biotin-Dependent) (EC 6.4.1.2), encoded by add:HUW48_17925 or oho:Oweho_1753.
- ATP + H2CO3 + Holo-[carboxylase] ⇌ ADP + Phosphate + H+ + Carboxybiotin-carboxyl-carrier protein in the cytosol. biotin carboxylase (EC 6.3.4.14), encoded by fse:DI487_04775 or hqi:H9L05_17680.
- 0.005 Mn2+ + 0.005 Na+ + 0.005 Ca2+ + 0.005 K+ + 0.005 BIOT + 0.005 PAN + 0.005 Pyridoxol + 0.005 Folate + 0.005 Nicotinamide + 0.005 ABEE + 0.005 Riboflavin + 0.005 Thiamin + 0.005 Co2+ + 0.005 Mg + 0.005 Fe2+ + 0.005 Cl- + 0.005 Acetyl-CoA + 0.0005 CoA + 0.0005 FAD + 0.005 NAD + 0.005 NADH + 0.005 NADP + 0.005 NADPH + 0.005 ATP + 0.005 ADP + 0.5 Phosphate + 0.005 PPi + 0.005 GTP + 0.005 GDP → Cofactor Pool in the cytosol. Cofactor Pool, no gene assigned.
- Octadecenoyl-CoA + 8 H2O + 8 NAD + NADPH + 8 O2 + 8 CoA ⇌ 8 NADH + NADP + 9 Acetyl-CoA + 8 H2O2 + 8 H+ in the cytosol. Fatty acid oxidation (double bond on even num. carbon), peroxisomal, no gene assigned.
- H2O + 7 ATP + 14 NADPH + 8 Acetyl-CoA + 6 H+ → 14 NADP + 7 ADP + 7 Phosphate + 8 CoA + Palmitate in the cytosol. FA_Synth, no gene assigned.
- H+ + strcoa + 1-octadecanoyl-sn-glycerol 3-phosphate ⇌ CoA + 1,2-dioctadecanoyl-sn-glycerol 3-phosphate in the cytosol. stearoyl-1-acylglycerol-3-phosphate O-acyltransferase (EC 2.3.1.51), no gene assigned.
- cardiolipin tetraoctadecanoyl + H2O ⇌ 1,2-dioctadecanoyl-sn-glycerol 3-phosphate + Phosphatidylglycerol dioctadecanoyl in the cytosol. cardiolipin hydrolase (periplasm, n-C18:0), no gene assigned.
- 2 Phosphatidylglycerol dioctadecanoyl ⇌ Glycerol + cardiolipin tetraoctadecanoyl in the cytosol. cardiolipin synthase (periplasmic, n-C18:0), no gene assigned.
- H2O + NAD + (S)-(-)-Citronellal ⇌ NADH + Decanoate in the cytosol. Aldehyde Dehydrogenase [Nad(P)+] (EC 1.2.1.5), no gene assigned.
- NADPH + O2 + 2 H+ + strcoa ⇌ 2 H2O + NADP + Octadecenoyl-CoA in the cytosol. stearoyl-CoA desaturase (n-C18:0CoA -> n-C18:1CoA), no gene assigned.
- H2O + D-Glucosamine1-phosphate ⇌ NH3 + D-fructose-6-phosphate in the cytosol. Glucosamine-6-phosphate deaminase, no gene assigned.
- UDP-glucose + 1,2-Diacyl-sn-glycerol ditetradecanoyl ⇌ UDP + Monoglucosyl-1,2 dimyristoylglycerol in the cytosol. myristoyl-UDP-glucosyltransferase (monoglucosyl), no gene assigned.
- UDP-glucose + Monoglucosyl-1,2 dimyristoylglycerol ⇌ UDP + Diglucosyl-1,2 dimyristoylglycerol in the cytosol. myristoyl-UDP-glucosyltransferase (diglucosyl), no gene assigned.
- H2O [extracellular] + ATP [cytosol] + 2 K+ [extracellular] + 3 Na+ [extracellular] ⇌ ADP [cytosol] + Phosphate [cytosol] + H+ [cytosol] + 2 K+ [cytosol] + 3 Na+ [cytosol]. Sodium Pump (EC 3.6.3.9, 7.2.2.l), no gene assigned.

Genes: hhy:Halhy_4875, ise:JBKA6_0940, oho:Oweho_1923, pact:CA264_01330, spol:FH971_01200, dex:HWD60_17585, oho:Oweho_1905, fat:DVK85_11315, lagl:BEN83_01795, cth:Cthe_0605, roc:HF520_02550, non:NOS3756_29020, top:TOPB45_0428, oho:Oweho_0210, win:WPG_3008, fki:FK004_17695, asu:Asuc_0990, marm:YQ22_15780, stj:SALIVA_1009, fki:FK004_14925, cly:Celly_3031, aqb:D1818_19275, mbak:MSBR3_1725, fte:Fluta_2059, labr:CHH27_00610, nio:NITINOP_1277, pmob:HG718_01310, age:AA314_06455, sno:Snov_3279, dex:HWD60_19045, mbas:ALGA_0635, twi:Thewi_2388, mbu:Mbur_1899, nko:Niako_1300, gpi:GPICK_07395, ppsc:EHS13_33865, din:Selin_2550, acaa:ACAN_0617, mbu:Mbur_2108, cad:Curi_c28900, salh:HMF8227_02795, siv:SSIL_2405, gtl:EP073_01985, alp:LPB137_07020, nsa:Nitsa_1620, dalk:DSCA_18480, mls:MSLAZ_1145, pmob:HG718_05420, mpy:Mpsy_3013, asoc:CB4_03438, geb:GM18_3640, mmet:MCMEM_0128, wsu:WS0344, ddr:Deide_2p00540, bbau:AEM51_04830, tmp:F9Y86_10550, mtt:Ftrac_1978, fat:DVK85_07720, cprv:CYPRO_2872, blq:L21SP5_03143, vei:Veis_0353, fbt:D770_25305, lagg:B0E33_10030, cnr:EB819_10105, hyf:DTO96_101282, fjo:Fjoh_4906, mtt:Ftrac_2004, fmg:HYN48_07480, btk:BT9727_0165, trs:Terro_2233, kuy:FY550_08610, acom:CEW83_15380, add:HUW48_17925, oho:Oweho_1753, rar:RIA_1891, ock:EXM22_01115, fpsz:AMR72_01700, sta:STHERM_c19760, vbs:EGM51_15505, nml:Namu_1348, flu:CHH17_00720, kos:KORDIASMS9_00960, mmt:Metme_3623, talb:FTW19_20055, pej:FYC62_12435, chk:D4L85_20255, mare:EJ994_07505, alh:G6N82_12780, rhoz:GXP67_13400, macr:BHM04_11820, bsed:DN745_17615, fbt:D770_17350, ptq:P700755_002502, nia:A8C56_21685, kst:KSMBR1_2007, dal:Dalk_2742, agd:FRZ59_18265, pgin:FRZ67_08755, oho:Oweho_0219, fte:Fluta_3279, alm:AO498_05350, btho:Btheta7330_02882, blag:BLTE_15470, flu:CHH17_02605, scn:Solca_3233, mrub:DEO27_005265, psf:PSE_3210, mgm:Mmc1_2377, fpsz:AMR72_06495, pay:PAU_04068, ddh:Desde_0687, cat:CA2559_08421, evi:Echvi_2430, bbau:AEM51_02915, agd:FRZ59_03690, this:HZT40_01820, fin:KQS_10995, kan:IMCC3317_01330, plm:Plim_1674, rhoz:GXP67_13635, ppn:Palpr_2188, rpc:RPC_0660, lpav:PLANPX_0646, top:TOPB45_0514, fse:DI487_04775, hqi:H9L05_17680, pet:PEIBARAKI_5414, metg:HT051_00430, falb:HYN59_05795, nur:ATY38_14165, bko:CKF48_03020, pfla:Pflav_073950, lacs:H4075_20560, pgo:FSB84_05045, kan:IMCC3317_31160, srat:FY406_07670, vvy:VVA0648